MapMan bin: Coenzyme metabolism > chlorophyll metabolism > chlorophyll catabolism > PAO-phyllobilin pathway > red chlorophyll catabolite reductase (RCCR)
Species: Salvia bowleyana
Database: MapMan bin assignment (PLAZA 5.0)
Identifier: 7.13.2.5.4
Parent bin: Coenzyme metabolism > chlorophyll metabolism > chlorophyll catabolism > PAO-phyllobilin pathway

Genes assigned to this bin (1):
- SalBow6G7153
